Pathway: Tryptophan metabolism - Leclercia adecarboxylata
KEGG pathway lax00380
Organism: Leclercia adecarboxylata (Prokaryotes > Bacteria > Enterobacteria > Leclercia)
Derived from the reference map by orthology, which does not show that the pathway is active here.
Class: Metabolism > Amino acid metabolism

## Reactions
  L-Tryptophan => Indole. L-Tryptophan + H2O <=> Indole + Pyruvate + Ammonia (R00673, EC 4.1.99.1). Catalysed by tryptophanase: tnaA (APT61_22105).
  3-Hydroxyanthranilate => Cinnavalininate. 2 3-Hydroxyanthranilate + 4 Oxygen <=> Cinnavalininate + 2 Superoxide + 2 Hydrogen peroxide + 2 H+ (R02670, EC 1.11.1.21, 1.11.1.6). Catalysed by catalase: katE (APT61_13100); catalase-peroxidase: APT61_00615.
  Indolepyruvate => Indole-3-acetaldehyde. Indolepyruvate <=> Indole-3-acetaldehyde + CO2 (R01974, EC 4.1.1.74). Catalysed by indolepyruvate decarboxylase: APT61_06465.
  Indole-3-acetaldehyde => Indole-3-acetate. Indole-3-acetaldehyde + NAD+ + H2O <=> Indole-3-acetate + NADH + H+ (R02678, EC 1.2.1.3). Catalysed by aldehyde dehydrogenase (NAD+): APT61_19590.
  (Indol-3-yl)acetamide => Indole-3-acetate. (Indol-3-yl)acetamide + H2O <=> Indole-3-acetate + Ammonia (R03096, EC 3.5.1.4, 3.5.1.-). Catalysed by amidase: APT61_08995, APT61_12770; indoleacetamide hydrolase: APT61_11295.
  2-Oxoadipate => Glutaryl-CoA. 2-Oxoadipate + CoA + NAD+ <=> Glutaryl-CoA + CO2 + NADH + H+ (R01933, EC 1.2.1.-). Catalysed by dihydrolipoyl dehydrogenase: APT61_18480; 2-oxoglutarate dehydrogenase E2 component (dihydrolipoamide succinyltransferase): APT61_16100.
  Crotonoyl-CoA => (S)-3-Hydroxybutanoyl-CoA. (S)-3-Hydroxybutanoyl-CoA <=> Crotonoyl-CoA + H2O (R03026, EC 4.2.1.17). Catalysed by enoyl-CoA hydratase: APT61_10050; 3-hydroxyacyl-CoA dehydrogenase / enoyl-CoA hydratase / 3-hydroxybutyryl-CoA epimerase: fadJ (APT61_06610); 3-hydroxyacyl-CoA dehydrogenase / enoyl-CoA hydratase / 3-hydroxybutyryl-CoA epimerase / enoyl-CoA isomerase: fadB (APT61_01125).
  (S)-3-Hydroxybutanoyl-CoA => Acetoacetyl-CoA. (S)-3-Hydroxybutanoyl-CoA + NAD+ <=> Acetoacetyl-CoA + NADH + H+ (R01975, EC 1.1.1.35). Catalysed by 3-hydroxyacyl-CoA dehydrogenase / enoyl-CoA hydratase / 3-hydroxybutyryl-CoA epimerase: fadJ; 3-hydroxyacyl-CoA dehydrogenase / enoyl-CoA hydratase / 3-hydroxybutyryl-CoA epimerase / enoyl-CoA isomerase: fadB.
  Acetoacetyl-CoA => Acetyl-CoA. 2 Acetyl-CoA <=> CoA + Acetoacetyl-CoA (R00238, EC 2.3.1.9). Catalysed by acetyl-CoA C-acetyltransferase: APT61_04280.
  5-Hydroxyindoleacetaldehyde => 5-Hydroxyindoleacetate. 5-Hydroxyindoleacetaldehyde + NAD+ + H2O <=> 5-Hydroxyindoleacetate + H+ + NADH (R04903, EC 1.2.1.3). Catalysed by aldehyde dehydrogenase (NAD+): APT61_19590.
